Translation factors in Halovenus salina JCM 30072

Genome GCF_026410925.1 (Euryarchaeota); 13 of 21 orthologous groups present.

- SUI1, Translation initiation factor 1 (eIF-1/SUI1) (COG0023): OSC37_RS05630 (WP_092698664.1, 99 aa)
- Efp, Translation elongation factor P (EF-P)/translation initiation factor 5A (eIF-5A) (COG0231): OSC37_RS04730 (WP_267163452.1, 124 aa)
- InfA, Translation initiation factor IF-1 (COG0361): OSC37_RS01385 (WP_245683196.1, 83 aa), OSC37_RS09865 (WP_267161306.1, 95 aa)
- FusA, Translation elongation factor EF-G, a GTPase (COG0480): OSC37_RS14990 (WP_267162239.1, 729 aa)
- InfB, Translation initiation factor IF-2, a GTPase (COG0532): OSC37_RS05295 (WP_267163554.1, 600 aa)
- SUI2, Translation initiation factor 2, alpha subunit (eIF-2alpha) (COG1093): OSC37_RS05265 (WP_267163548.1, 266 aa)
- GCD2, Translation initiation factor 2B subunit, eIF-2B alpha/beta/delta family (COG1184): OSC37_RS01660 (WP_267162867.1, 317 aa), OSC37_RS02420 (WP_267163012.1, 287 aa), OSC37_RS02855 (WP_267163094.1, 402 aa)
- eRF1, Peptide chain release factor 1 (eRF1) (COG1503): OSC37_RS00780 (WP_267164137.1, 297 aa), OSC37_RS03980 (WP_267163313.1, 412 aa)
- GCD7, Translation initiation factor 2, beta subunit (eIF-2beta)/eIF-5 N-terminal domain (COG1601): OSC37_RS14845 (WP_267162211.1, 134 aa)
- TIF6, Translation initiation factor 6 (eIF-6) (COG1976): OSC37_RS06180 (WP_267163724.1, 222 aa)
- EFB1, Translation elongation factor EF-1beta (COG2092): OSC37_RS06110 (WP_267163710.1, 88 aa)
- TEF1, Translation elongation factor EF-1alpha (GTPase) (COG5256): OSC37_RS13820 (WP_267162019.1, 421 aa)
- GCD11, Translation initiation factor 2, gamma subunit (eIF-2gamma, GTPase) (COG5257): OSC37_RS16495 (WP_267162526.1, 410 aa)
Not found in this genome: TufA (COG0050), Pth (COG0193), PrfA (COG0216), Tsf (COG0264), InfC (COG0290), PrfB (COG1186), SelB (COG3276), PrfC (COG4108)
